Organism: Mycobacterium uberis. Proteins placed by automatic annotation (unreviewed entries).

Member: thymidylate synthase (EC 2.1.1.45). Genes: thyA (MUBE_09995, A0A3E1HGF5)
  dUMP + (6R)-5,10-methylene-5,6,7,8-tetrahydrofolate = 7,8-dihydrofolate + dTMP [RHEA:12104]
Member: thymidylate synthase (FAD) (EC 2.1.1.148). Genes: thyX (MUBE_10015, A0A3E1HG43)
  dUMP + (6R)-5,10-methylene-5,6,7,8-tetrahydrofolate + NADPH + H(+) = dTMP + (6S)-5,6,7,8-tetrahydrofolate + NADP(+) [RHEA:29043]

Pathway: dTTP biosynthesis (pyrimidine metabolism) in Mycobacterium uberis.
